A KEGG organism pathway
Organism: Fusarium pseudograminearum (Eukaryotes > Fungi > Ascomycetes > Sordariomycetes)
Derived from the reference map by orthology, which does not show that the pathway is active here.

Reaction sequence 1:
1. alpha-D-Glucose => alpha-D-Glucose 6-phosphate. ATP + alpha-D-Glucose <=> ADP + alpha-D-Glucose 6-phosphate (R01786, EC 2.7.1.1). Catalysed by hexokinase: FPSE_02221, FPSE_04405, FPSE_07065, FPSE_09016, FPSE_10039.
2. alpha-D-Glucose 6-phosphate <=> D-Fructose 6-phosphate (R13199, EC 5.3.1.9). Catalysed by glucose-6-phosphate isomerase: FPSE_05814.
3. D-Fructose 6-phosphate => D-Fructose 1,6-bisphosphate. ATP + D-Fructose 6-phosphate <=> ADP + D-Fructose 1,6-bisphosphate (R00756, EC 2.7.1.11). Catalysed by 6-phosphofructokinase 1: FPSE_05845.
4. D-Fructose 1,6-bisphosphate <=> Glycerone phosphate + D-Glyceraldehyde 3-phosphate (R01068, EC 4.1.2.13). Catalysed by fructose-bisphosphate aldolase, class II: FPSE_02327, FPSE_10318.
5. Glycerone phosphate <=> D-Glyceraldehyde 3-phosphate. D-Glyceraldehyde 3-phosphate <=> Glycerone phosphate (R01015, EC 5.3.1.1). Catalysed by triosephosphate isomerase (TIM): FPSE_01542.
6. D-Glyceraldehyde 3-phosphate <=> 3-Phospho-D-glyceroyl phosphate. D-Glyceraldehyde 3-phosphate + Orthophosphate + NAD+ <=> 3-Phospho-D-glyceroyl phosphate + NADH + H+ (R01061, EC 1.2.1.12). Catalysed by glyceraldehyde 3-phosphate dehydrogenase (phosphorylating): FPSE_00970.
7. 3-Phospho-D-glyceroyl phosphate <=> 3-Phospho-D-glycerate. ATP + 3-Phospho-D-glycerate <=> ADP + 3-Phospho-D-glyceroyl phosphate (R01512, EC 2.7.2.3). Catalysed by phosphoglycerate kinase: FPSE_05285.
8. 3-Phospho-D-glycerate <=> 2-Phospho-D-glycerate. 2-Phospho-D-glycerate <=> 3-Phospho-D-glycerate (R01518, EC 5.4.2.12). Catalysed by 2,3-bisphosphoglycerate-independent phosphoglycerate mutase: FPSE_04208.
9. 2-Phospho-D-glycerate <=> Phosphoenolpyruvate. 2-Phospho-D-glycerate <=> Phosphoenolpyruvate + H2O (R00658, EC 4.2.1.11). Catalysed by enolase 1/2/3: FPSE_11514.
10. Phosphoenolpyruvate => Pyruvate. ATP + Pyruvate <=> ADP + Phosphoenolpyruvate (R00200, EC 2.7.1.40). Catalysed by pyruvate kinase: FPSE_07501.

Reaction sequence 2:
1. Oxaloacetate => Phosphoenolpyruvate. ATP + Oxaloacetate <=> ADP + Phosphoenolpyruvate + CO2 (R00341, EC 4.1.1.49). Catalysed by phosphoenolpyruvate carboxykinase (ATP): FPSE_07883.
2. Phosphoenolpyruvate <=> 2-Phospho-D-glycerate. Reaction R00658 (FPSE_11514), as in step 9 of reaction sequence 1.
3. 2-Phospho-D-glycerate <=> 3-Phospho-D-glycerate. Reaction R01518 (FPSE_04208), as in step 8 of reaction sequence 1.
4. 3-Phospho-D-glycerate <=> 3-Phospho-D-glyceroyl phosphate. Reaction R01512 (FPSE_05285), as in step 7 of reaction sequence 1.
5. 3-Phospho-D-glyceroyl phosphate <=> D-Glyceraldehyde 3-phosphate. Reaction R01061 (FPSE_00970), as in step 6 of reaction sequence 1.
6. D-Glyceraldehyde 3-phosphate <=> Glycerone phosphate. Reaction R01015 (FPSE_01542), as in step 5 of reaction sequence 1.
7. Glycerone phosphate + D-Glyceraldehyde 3-phosphate <=> D-Fructose 1,6-bisphosphate. Reaction R01068 (FPSE_02327, FPSE_10318), as in step 4 of reaction sequence 1.
8. D-Fructose 1,6-bisphosphate => D-Fructose 6-phosphate. D-Fructose 1,6-bisphosphate + H2O <=> D-Fructose 6-phosphate + Orthophosphate (R00762, EC 3.1.3.11). Catalysed by fructose-1,6-bisphosphatase I: FPSE_09674.

Reaction sequence 3:
1. Pyruvate + Thiamin diphosphate => 2-(alpha-Hydroxyethyl)thiamine diphosphate. Pyruvate + Thiamin diphosphate <=> 2-(alpha-Hydroxyethyl)thiamine diphosphate + CO2 (R00014, EC 1.2.4.1, 4.1.1.1). Catalysed by pyruvate dehydrogenase E1 component subunit alpha: FPSE_03553; pyruvate dehydrogenase E1 component subunit beta: FPSE_05611; pyruvate decarboxylase: FPSE_02216, FPSE_07570, FPSE_09340, FPSE_09735, FPSE_10350.
2. 2-(alpha-Hydroxyethyl)thiamine diphosphate + Enzyme N6-(lipoyl)lysine <=> [Dihydrolipoyllysine-residue acetyltransferase] S-acetyldihydrolipoyllysine + Thiamin diphosphate (R03270, EC 1.2.4.1). Catalysed by pyruvate dehydrogenase E1 component subunit alpha: FPSE_03553; pyruvate dehydrogenase E1 component subunit beta: FPSE_05611.
3. [Dihydrolipoyllysine-residue acetyltransferase] S-acetyldihydrolipoyllysine <=> Acetyl-CoA + Enzyme N6-(dihydrolipoyl)lysine. Acetyl-CoA + Enzyme N6-(dihydrolipoyl)lysine <=> CoA + [Dihydrolipoyllysine-residue acetyltransferase] S-acetyldihydrolipoyllysine (R02569, EC 2.3.1.12). Catalysed by pyruvate dehydrogenase E2 component (dihydrolipoyllysine-residue acetyltransferase): FPSE_12136.
* Alternative to steps 1-3: Pyruvate => Acetyl-CoA. Pyruvate + CoA + NAD+ <=> Acetyl-CoA + CO2 + NADH + H+ (R00209, EC 1.2.1.104). Catalysed by pyruvate dehydrogenase E1 component subunit alpha: FPSE_03553; pyruvate dehydrogenase E1 component subunit beta: FPSE_05611; dihydrolipoyl dehydrogenase: FPSE_11031; pyruvate dehydrogenase E2 component (dihydrolipoyllysine-residue acetyltransferase): FPSE_12136.
4. Enzyme N6-(dihydrolipoyl)lysine <=> Enzyme N6-(lipoyl)lysine. Enzyme N6-(dihydrolipoyl)lysine + NAD+ <=> Enzyme N6-(lipoyl)lysine + NADH + H+ (R07618, EC 1.8.1.4). Catalysed by dihydrolipoyl dehydrogenase: FPSE_11031.

Further reactions:
* alpha-D-Glucose <=> beta-D-Glucose (R01602, EC 5.1.3.3). Catalysed by aldose 1-epimerase: FPSE_04213, FPSE_11189, FPSE_11326.
* beta-D-Glucose => beta-D-Glucose 6-phosphate. ATP + beta-D-Glucose <=> ADP + beta-D-Glucose 6-phosphate (R01600, EC 2.7.1.1). Catalysed by hexokinase: FPSE_02221, FPSE_04405, FPSE_07065, FPSE_09016, FPSE_10039.
* alpha-D-Glucose 6-phosphate <=> beta-D-Glucose 6-phosphate (R02739, EC 5.1.3.15, 5.3.1.9). Catalysed by glucose-6-phosphate 1-epimerase: FPSE_04990; glucose-6-phosphate isomerase: FPSE_05814.
* alpha-D-Glucose 6-phosphate <=> beta-D-Fructose 6-phosphate (R02740, EC 5.3.1.9). Catalysed by glucose-6-phosphate isomerase: FPSE_05814.
* Pyruvate <=> Phosphoenolpyruvate. ATP + Pyruvate + H2O <=> AMP + Phosphoenolpyruvate + Orthophosphate (R00199, EC 2.7.9.2). Catalysed by pyruvate, water dikinase: FPSE_09736.
* Acetate => Acetyl-CoA. ATP + Acetate + CoA <=> AMP + Diphosphate + Acetyl-CoA (R00235, EC 6.2.1.1). Catalysed by acetyl-CoA synthetase: FPSE_07681, FPSE_11413.
* 2-(alpha-Hydroxyethyl)thiamine diphosphate => Acetaldehyde. Acetaldehyde + Thiamin diphosphate <=> 2-(alpha-Hydroxyethyl)thiamine diphosphate (R00755, EC 4.1.1.1). Catalysed by pyruvate decarboxylase: FPSE_02216, FPSE_07570, FPSE_09340, FPSE_09735, FPSE_10350.
* Acetaldehyde <=> Acetate. Acetaldehyde + NAD+ + H2O <=> Acetate + NADH + H+ (R00710, EC 1.2.1.3). Catalysed by aldehyde dehydrogenase (NAD+): FPSE_00296, FPSE_00585, FPSE_01472, FPSE_02447, FPSE_03260, FPSE_03831, FPSE_06859, FPSE_06879, FPSE_07394, FPSE_07990, FPSE_10398.
* (S)-Lactate <=> Pyruvate. (S)-Lactate + NAD+ <=> Pyruvate + NADH + H+ (R00703, EC 1.1.1.27). Catalysed by L-lactate dehydrogenase: FPSE_09737.
* Ethanol <=> Acetaldehyde. Ethanol + NADP+ <=> Acetaldehyde + NADPH + H+ (R00746, EC 1.1.1.2). Catalysed by alcohol dehydrogenase (NADP+): FPSE_01632, FPSE_06978, FPSE_07123, FPSE_11474.
* Ethanol <=> Acetaldehyde. Ethanol + NAD+ <=> Acetaldehyde + NADH + H+ (R00754, EC 1.1.1.1). Catalysed by S-(hydroxymethyl)glutathione dehydrogenase / alcohol dehydrogenase: FPSE_03673; alcohol dehydrogenase, propanol-preferring: FPSE_02306, FPSE_02903, FPSE_03836, FPSE_05125, FPSE_08184, FPSE_09849.
* D-Glucose 1-phosphate <=> alpha-D-Glucose 6-phosphate (R00959, EC 5.4.2.2). Catalysed by phosphoglucomutase: FPSE_00049.

The pathway described above: Glycolysis / Gluconeogenesis - Fusarium pseudograminearum
KEGG pathway fpu00010
Class: Metabolism > Carbohydrate metabolism

Modules complete in this genome:
* Glycolysis, core module involving three-carbon compounds (M00002)
* Gluconeogenesis, oxaloacetate => fructose-6P (M00003)
* Glycolysis (Embden-Meyerhof pathway), glucose => pyruvate (M00001)
* Pyruvate oxidation, pyruvate => acetyl-CoA (M00307)
